Glycolysis in Corynebacterium flavescens

Class: Carbohydrate degradation. Proteins placed by automatic annotation (unreviewed entries).

Sub-pathway: D-glyceraldehyde 3-phosphate and glycerone phosphate from D-glucose
Step 2 of 4: glucose-6-phosphate isomerase (EC 5.3.1.9). Genes: pgi (CFLV_04050, A0A1L7CKQ2)
  alpha-D-glucose 6-phosphate = beta-D-fructose 6-phosphate [RHEA:11816]
Step 3 of 4: 6-phosphofructokinase (EC 2.7.1.11). Genes: pfkA (CFLV_05320, A0A1L7CLC9)
  beta-D-fructose 6-phosphate + ATP = beta-D-fructose 1,6-bisphosphate + ADP + H(+) [RHEA:16109]
Step 4 of 4: fructose-bisphosphate aldolase (EC 4.1.2.13). Genes: CFLV_11415 (A0A1L7CPC7)
  beta-D-fructose 1,6-bisphosphate = D-glyceraldehyde 3-phosphate + dihydroxyacetone phosphate [RHEA:14729]

Sub-pathway: D-glyceraldehyde 3-phosphate from glycerone phosphate
Step 1 of 1: triose-phosphate isomerase (EC 5.3.1.1). Genes: tpiA (CFLV_06640, A0A1L7CM52)
  D-glyceraldehyde 3-phosphate = dihydroxyacetone phosphate [RHEA:18585]

Sub-pathway: pyruvate from D-glyceraldehyde 3-phosphate
Step 2 of 5: phosphoglycerate kinase (EC 2.7.2.3). Genes: pgk (CFLV_06645, A0A1L7CM26)
  (2R)-3-phosphoglycerate + ATP = (2R)-3-phospho-glyceroyl phosphate + ADP [RHEA:14801]
Step 3 of 5: phosphoglycerate mutase (2,3-diphosphoglycerate-dependent) (EC 5.4.2.11); phosphoglycerate mutase (2,3-diphosphoglycerate-independent) (EC 5.4.2.12). Genes: gpmA (CFLV_01720, A0A1L7CJJ9)
  (2R)-2-phosphoglycerate = (2R)-3-phosphoglycerate [RHEA:15901]
Step 4 of 5: phosphopyruvate hydratase (EC 4.2.1.11). Genes: eno (CFLV_04525, A0A1L7CKY9)
  (2R)-2-phosphoglycerate = phosphoenolpyruvate + H2O [RHEA:10164]
Step 5 of 5: pyruvate kinase (EC 2.7.1.40). Genes: CFLV_07985 (A0A1L7CMT9)
  pyruvate + ATP = phosphoenolpyruvate + ADP + H(+) [RHEA:18157]

Not placed at a step:
Other members. Genes: CFLV_02690 (A0A1L7CK08), CFLV_05535 (A0A1L7CLI0)
